Pyrimidine salvage in Natronomonas pharaonis DSM 2160

Genome GCF_000026045.1 (Euryarchaeota); 7 of 11 orthologous groups present.

- Cdd, Cytidine deaminase (COG0295; EC 3.5.4.5): NP_RS08680 (WP_011323467.1, 130 aa)
  (1) cytidine + H2O + H(+) = uridine + NH4(+). (2) 2'-deoxycytidine + H2O + H(+) = 2'-deoxyuridine + NH4(+)
- SsnA, Cytosine deaminase (COG0402; EC 3.5.4.1): NP_RS02435 (WP_011322212.1, 431 aa), NP_RS05025 (WP_011322736.1, 338 aa), NP_RS11795 (WP_011324097.1, 341 aa)
  cytosine + H2O + H(+) = uracil + NH4(+)
- Upp, Uracil phosphoribosyltransferase (COG0035; EC 2.4.2.9): NP_RS03515 (WP_011322430.1, 223 aa)
  UMP + diphosphate = 5-phospho-alpha-D-ribose 1-diphosphate + uracil
- DeoA, Thymidine phosphorylase (COG0213; EC 2.4.2.4): NP_RS09780 (WP_011323686.1, 500 aa)
  thymidine + phosphate = 2-deoxy-alpha-D-ribose 1-phosphate + thymine
- NrdB, Ribonucleotide reductase beta subunit (COG0208; EC 1.17.4.1): NP_RS10940 (WP_011323923.1, 316 aa), NP_RS12470 (WP_011324234.1, 306 aa), NP_RS13585 (WP_011324462.1, 336 aa)
  a 2'-deoxyribonucleoside 5'-diphosphate + [thioredoxin]-disulfide + H2O = a ribonucleoside 5'-diphosphate + [thioredoxin]-dithiol
- NrdA, Ribonucleotide reductase alpha subunit (COG0209; EC 1.17.4.1): NP_RS08275 (WP_049939838.1, 1041 aa), NP_RS13590 (WP_011324463.1, 564 aa)
  a 2'-deoxyribonucleoside 5'-diphosphate + [thioredoxin]-disulfide + H2O = a ribonucleoside 5'-diphosphate + [thioredoxin]-dithiol
- Udp, Uridine phosphorylase (COG2820; EC 2.4.2.3): NP_RS07880 (WP_011323303.1, 241 aa), NP_RS08675 (WP_011323466.1, 267 aa)
  uridine + phosphate = alpha-D-ribose 1-phosphate + uracil
Not found in this genome: PyrR (COG2065), Udk (COG0572), Tdk (COG1435), URH1 (COG1957)
